A KEGG organism pathway
Organism: Halorhabdus sp. BNX81 (Prokaryotes > Archaea > Methanobacteriota > Halorhabdus)
Genes are placed on KEGG's reference pathway by orthology. The organism may not use every step.

Genes:
- eRF1-2 (HBNXHr_2506): peptide chain release factor subunit 1 [K03265]
- pelA (HBNXHr_1637): protein pelota [K06965]

The pathway described above: mRNA surveillance pathway - Halorhabdus sp. BNX81
KEGG pathway habn03015
Class: Genetic Information Processing > Translation
